A KEGG organism pathway
Organism: Mucilaginibacter xinganensis (Prokaryotes > Bacteria > Bacteroidota > Mucilaginibacter)
The steps and any description are KEGG's general ones. This genome's genes are matched to them by orthology.

Genes:
  MuYL_1735: large subunit ribosomal protein L1 [K02863]
  MuYL_1736: large subunit ribosomal protein L10 [K02864]
  MuYL_1734: large subunit ribosomal protein L11 [K02867]
  MuYL_4306: large subunit ribosomal protein L14 [K02874]
  MuYL_4297: large subunit ribosomal protein L15 [K02876]
  MuYL_4309: large subunit ribosomal protein L16 [K02878]
  MuYL_4288: large subunit ribosomal protein L17 [K02879]
  MuYL_4300: large subunit ribosomal protein L18 [K02881]
  MuYL_2772: large subunit ribosomal protein L20 [K02887]
  MuYL_2626: large subunit ribosomal protein L21 [K02888]
  MuYL_4311: large subunit ribosomal protein L22 [K02890]
  MuYL_4314: large subunit ribosomal protein L23 [K02892]
  MuYL_4305: large subunit ribosomal protein L24 [K02895]
  MuYL_4336: large subunit ribosomal protein L25 [K02897]
  MuYL_2627: large subunit ribosomal protein L27 [K02899]
  MuYL_4546: large subunit ribosomal protein L28 [K02902]
  MuYL_4308: large subunit ribosomal protein L29 [K02904]
  MuYL_4316: large subunit ribosomal protein L3 [K02906]
  MuYL_4298: large subunit ribosomal protein L30 [K02907]
  MuYL_3425: large subunit ribosomal protein L31 [K02909]
  MuYL_0756: large subunit ribosomal protein L32 [K02911]
  MuYL_4293: large subunit ribosomal protein L36 [K02919]
  MuYL_4315: large subunit ribosomal protein L4 [K02926]
  MuYL_4304: large subunit ribosomal protein L5 [K02931]
  MuYL_4301: 50S ribosomal protein L6 [K02933]
  MuYL_1737: large subunit ribosomal protein L7/L12 [K02935]
  MuYL_1443: large subunit ribosomal protein L9 [K02939]
  MuYL_1581: small subunit ribosomal protein S1 [K02945]
  MuYL_4291: small subunit ribosomal protein S11 [K02948]
  MuYL_4325: small subunit ribosomal protein S12 [K02950]
  MuYL_4292: small subunit ribosomal protein S13 [K02952]
  MuYL_4303: small subunit ribosomal protein S14 [K02954]
  MuYL_2085: small subunit ribosomal protein S15 [K02956]
  MuYL_0447: small subunit ribosomal protein S16 [K02959]
  MuYL_4307: small subunit ribosomal protein S17 [K02961]
  MuYL_1442: small subunit ribosomal protein S18 [K02963]
  MuYL_4312: small subunit ribosomal protein S19 [K02965]
  MuYL_4659: small subunit ribosomal protein S2 [K02967]
  MuYL_1353: 30S ribosomal protein S20 [K02968]
  MuYL_1728: small subunit ribosomal protein S21 [K02970]
  MuYL_4310: small subunit ribosomal protein S3 [K02982]
  MuYL_4290: small subunit ribosomal protein S4 [K02986]
  MuYL_4299: small subunit ribosomal protein S5 [K02988]
  MuYL_1441: small subunit ribosomal protein S6 [K02990]
  MuYL_4324: small subunit ribosomal protein S7 [K02992]
  MuYL_4302: small subunit ribosomal protein S8 [K02994]
  MuYL_4660: small subunit ribosomal protein S9 [K02996]
  MuYL_2589: 30S ribosomal protein S31/Thx [K19033]

The pathway described above: Ribosome - Mucilaginibacter xinganensis
KEGG pathway muc03010
Class: Genetic Information Processing > Translation
